Acetyl-CoA biosynthesis in Glaciimonas immobilis

Class: Metabolic intermediate biosynthesis. Proteins placed by automatic annotation (unreviewed entries).

Sub-pathway: acetyl-CoA from acetate
Step 1 of 2: acetate kinase (EC 2.7.2.1). Genes: ackA (HNR39_002478, A0A840RUS6)
  acetate + ATP = acetyl phosphate + ADP [RHEA:11352]
